Pyruvate metabolism - Beta vulgaris (sugar beet)
KEGG pathway bvg00620
Organism: Beta vulgaris (sugar beet) (Eukaryotes > Plants > Eudicots > Goosefoot family)
The steps and any description are KEGG's general ones. This genome's genes are matched to them by orthology.
Class: Metabolism > Carbohydrate metabolism

C4-dicarboxylic acid cycle, NADP - malic enzyme type (module M00172, complete in this genome):
1) Phosphoenolpyruvate => Oxaloacetate. Orthophosphate + Oxaloacetate <=> H2O + Phosphoenolpyruvate + CO2 (R00345, EC 4.1.1.31). Catalysed by phosphoenolpyruvate carboxylase: 104891399, 104896344, 104903486.
2) Oxaloacetate <=> (S)-Malate. (S)-Malate + NADP+ <=> Oxaloacetate + NADPH + H+ (R00343, EC 1.1.1.82). Catalysed by malate dehydrogenase (NADP+): 104884197.
3) (S)-Malate <=> Pyruvate + CO2. (S)-Malate + NADP+ <=> Pyruvate + CO2 + NADPH + H+ (R00216, EC 1.1.1.40). Catalysed by malate dehydrogenase (oxaloacetate-decarboxylating)(NADP+): 104883143, 104885693, 104902285.
4) Pyruvate <=> Phosphoenolpyruvate. ATP + Pyruvate + Orthophosphate <=> AMP + Phosphoenolpyruvate + Diphosphate (R00206, EC 2.7.9.1). Catalysed by pyruvate, orthophosphate dikinase: 104899112.

Pyruvate oxidation, pyruvate => acetyl-CoA (module M00307, complete in this genome):
1) Pyruvate + Thiamin diphosphate => 2-(alpha-Hydroxyethyl)thiamine diphosphate. Pyruvate + Thiamin diphosphate <=> 2-(alpha-Hydroxyethyl)thiamine diphosphate + CO2 (R00014, EC 1.2.4.1). Catalysed by pyruvate dehydrogenase E1 component subunit alpha: 104883630, 104898034; pyruvate dehydrogenase E1 component subunit beta: LOC104883853 (104883853), LOC104893881 (104893881), LOC104897495 (104897495).
2) 2-(alpha-Hydroxyethyl)thiamine diphosphate + Enzyme N6-(lipoyl)lysine <=> [Dihydrolipoyllysine-residue acetyltransferase] S-acetyldihydrolipoyllysine + Thiamin diphosphate (R03270, EC 1.2.4.1). Catalysed by pyruvate dehydrogenase E1 component subunit alpha: 104883630, 104898034; pyruvate dehydrogenase E1 component subunit beta: LOC104883853, LOC104893881, LOC104897495.
3) [Dihydrolipoyllysine-residue acetyltransferase] S-acetyldihydrolipoyllysine <=> Acetyl-CoA + Enzyme N6-(dihydrolipoyl)lysine. Acetyl-CoA + Enzyme N6-(dihydrolipoyl)lysine <=> CoA + [Dihydrolipoyllysine-residue acetyltransferase] S-acetyldihydrolipoyllysine (R02569, EC 2.3.1.12). Catalysed by pyruvate dehydrogenase E2 component (dihydrolipoyllysine-residue acetyltransferase): 104887207, 104892739, 104896518, 104905451.
* Alternative to steps 1-3: Pyruvate => Acetyl-CoA. Pyruvate + CoA + NAD+ <=> Acetyl-CoA + CO2 + NADH + H+ (R00209, EC 1.2.1.104). Catalysed by pyruvate dehydrogenase E1 component subunit alpha: 104883630, 104898034; pyruvate dehydrogenase E1 component subunit beta: LOC104883853, LOC104893881, LOC104897495; dihydrolipoyl dehydrogenase: LOC104888407 (104888407), LOC104889141 (104889141); pyruvate dehydrogenase E2 component (dihydrolipoyllysine-residue acetyltransferase): 104887207, 104892739, 104896518, 104905451.
4) Enzyme N6-(dihydrolipoyl)lysine <=> Enzyme N6-(lipoyl)lysine. Enzyme N6-(dihydrolipoyl)lysine + NAD+ <=> Enzyme N6-(lipoyl)lysine + NADH + H+ (R07618, EC 1.8.1.4). Catalysed by dihydrolipoyl dehydrogenase: LOC104888407, LOC104889141.

Further reactions:
* Oxaloacetate <=> (S)-Malate. (S)-Malate + NAD+ <=> Oxaloacetate + NADH + H+ (R00342, EC 1.1.1.37). Catalysed by malate dehydrogenase: nr1 (104887939), 104905328; malate dehydrogenase: LOC104891410 (104891410), LOC104894044 (104894044), LOC104895842 (104895842), LOC104908004 (104908004).
* Phosphoenolpyruvate => Pyruvate. ATP + Pyruvate <=> ADP + Phosphoenolpyruvate (R00200, EC 2.7.1.40). Catalysed by pyruvate kinase: LOC104886630 (104886630), LOC104888326 (104888326), LOC104889468 (104889468), LOC104892942 (104892942), LOC104894579 (104894579), LOC104895610 (104895610), LOC104898528 (104898528).
* Acetyl phosphate => Acetate. Acetyl phosphate + H2O <=> Acetate + Orthophosphate (R00317, EC 3.6.1.7). Catalysed by acylphosphatase: 104898648.
* Acetate <=> Acetyl adenylate. ATP + Acetate <=> Diphosphate + Acetyl adenylate (R00316, EC 6.2.1.1). Catalysed by acetyl-CoA synthetase: LOC104897088 (104897088); acetate/butyrate---CoA ligase: LOC104888403 (104888403).
* Acetyl adenylate <=> Acetyl-CoA. Acetyl adenylate + CoA <=> AMP + Acetyl-CoA (R00236, EC 6.2.1.1). Catalysed by acetyl-CoA synthetase: LOC104897088; acetate/butyrate---CoA ligase: LOC104888403.
* Acetyl-CoA => Acetoacetyl-CoA. 2 Acetyl-CoA <=> CoA + Acetoacetyl-CoA (R00238, EC 2.3.1.9). Catalysed by acetyl-CoA C-acetyltransferase: 104891878, 104902969.
* Acetyl-CoA => (S)-Malate. (S)-Malate + CoA <=> Acetyl-CoA + H2O + Glyoxylate (R00472, EC 2.3.3.9). Catalysed by malate synthase: 104893512.
* (S)-Malate <=> Pyruvate. (S)-Malate + NAD+ <=> Pyruvate + CO2 + NADH + H+ (R00214, EC 1.1.1.39). Catalysed by malate dehydrogenase (decarboxylating): 104888560, 104905215.
* Acetyl-CoA => Malonyl-CoA. ATP + Acetyl-CoA + HCO3- <=> ADP + Orthophosphate + Malonyl-CoA (R00742, EC 6.4.1.2). Catalysed by acetyl-CoA carboxylase, biotin carboxylase subunit: LOC104901389 (104901389); acetyl-CoA carboxylase carboxyl transferase subunit alpha: 104888616, 104898138; acetyl-CoA carboxylase biotin carboxyl carrier protein: 104892559, 104894718; acetyl-CoA carboxylase / biotin carboxylase 1: 104898085.
* Acetyl-CoA => alpha-Isopropylmalate. alpha-Isopropylmalate + CoA <=> Acetyl-CoA + 3-Methyl-2-oxobutanoic acid + H2O (R01213, EC 2.3.3.13). Catalysed by 2-isopropylmalate synthase: 104889023.
* (R)-Lactate => Pyruvate. (R)-Lactate + 2 Ferricytochrome c <=> Pyruvate + 2 Ferrocytochrome c + 2 H+ (R00197, EC 1.1.2.4). Catalysed by D-lactate dehydrogenase (cytochrome): 104893210.
* Oxaloacetate <=> Phosphoenolpyruvate. ATP + Oxaloacetate <=> ADP + Phosphoenolpyruvate + CO2 (R00341, EC 4.1.1.49). Catalysed by phosphoenolpyruvate carboxykinase (ATP): 104897815.
* Phosphoenolpyruvate => Pyruvate. Nucleoside triphosphate + Pyruvate <=> NDP + Phosphoenolpyruvate (R02320, EC 2.7.1.40). Catalysed by pyruvate kinase: LOC104886630, LOC104888326, LOC104889468, LOC104892942, LOC104894579, LOC104895610, LOC104898528.
* (S)-Malate <=> Fumarate. (S)-Malate <=> Fumarate + H2O (R01082, EC 4.2.1.2). Catalysed by fumarate hydratase, class II: LOC104895486 (104895486).
* (S)-Lactate <=> Pyruvate. (S)-Lactate + NAD+ <=> Pyruvate + NADH + H+ (R00703, EC 1.1.1.27). Catalysed by L-lactate dehydrogenase: 104907820.
* Ethanol <=> Acetaldehyde. Ethanol + NADP+ <=> Acetaldehyde + NADPH + H+ (R00746, EC 1.1.1.2). Catalysed by alcohol dehydrogenase (NADP+): LOC104888999 (104888999), LOC104893169 (104893169), LOC104893170 (104893170), LOC104898246 (104898246).
* Acetaldehyde <=> Acetate. Acetaldehyde + NAD+ + H2O <=> Acetate + NADH + H+ (R00710, EC 1.2.1.3). Catalysed by aldehyde dehydrogenase (NAD+): 104889977, 104890532, 104891026, 104894249, 104895106, 104897405, 104897406, 104897407; aldehyde dehydrogenase family 7 member A1: 104899742.
* Ethanol <=> Acetaldehyde. Ethanol + NAD+ <=> Acetaldehyde + NADH + H+ (R00754, EC 1.1.1.1). Catalysed by alcohol dehydrogenase: LOC104901423 (104901423); S-(hydroxymethyl)glutathione dehydrogenase / alcohol dehydrogenase: 104883596, 104883598, 104884255, 104891903, 104899321; alcohol dehydrogenase class-P: LOC104895143 (104895143), LOC104895152 (104895152), LOC104899454 (104899454), LOC104901423 (104901423).
* (R)-S-Lactoylglutathione => (R)-Lactate. (R)-S-Lactoylglutathione + H2O <=> Glutathione + (R)-Lactate (R01736, EC 3.1.2.6). Catalysed by hydroxyacylglutathione hydrolase: 104887139, 104888852.
* Methylglyoxal => (R)-Lactate. (R)-Lactate <=> Methylglyoxal + H2O (R09796, EC 4.2.1.130). Catalysed by D-lactate dehydratase: LOC104891255 (104891255), LOC104891256 (104891256).
* (R)-S-Lactoylglutathione <=> Methylglyoxal. (R)-S-Lactoylglutathione <=> Glutathione + Methylglyoxal (R02530, EC 4.4.1.5). Catalysed by lactoylglutathione lyase: 104885259, 104900980, 104902259, 104902887.

Compounds on the reference map, across all species:
Pyruvate; Acetyl-CoA; Acetate; Oxaloacetate; Succinate; Formate; Thiamin diphosphate; Phosphoenolpyruvate; Malonyl-CoA; Acetaldehyde; Fumarate; (S)-Malate; (S)-Lactate; Acetyl phosphate; (R)-Lactate; Acetoacetyl-CoA; (S)-Lactaldehyde; Ethanol; Methylglyoxal; (R)-Lactaldehyde; (R)-2-Hydroxybutane-1,2,4-tricarboxylate; (R)-2-Ethylmalate; alpha-Isopropylmalate; Acetylenedicarboxylate; (R)-S-Lactoylglutathione; 2-Hydroxyethylenedicarboxylate; 2-(alpha-Hydroxyethyl)thiamine diphosphate; Acetyl adenylate; 2-Propylmalate; Enzyme N6-(lipoyl)lysine; Enzyme N6-(dihydrolipoyl)lysine; [Dihydrolipoyllysine-residue acetyltransferase] S-acetyldihydrolipoyllysine

Modules complete in this genome:
* C4-dicarboxylic acid cycle, NADP - malic enzyme type (M00172)
* CAM (Crassulacean acid metabolism), dark (M00168)
* Pyruvate oxidation, pyruvate => acetyl-CoA (M00307)
* CAM (Crassulacean acid metabolism), light (M00169)

Related pathways:
* Glycolysis / Gluconeogenesis; Citrate cycle (TCA cycle); Fatty acid biosynthesis; Alanine, aspartate and glutamate metabolism; Glycine, serine and threonine metabolism; Valine, leucine and isoleucine biosynthesis; Lysine biosynthesis; Glyoxylate and dicarboxylate metabolism; Propanoate metabolism; Butanoate metabolism; Nicotinate and nicotinamide metabolism
